L-methionine biosynthesis via de novo pathway in Crassostrea virginica

Class: Amino-acid biosynthesis. Proteins placed by automatic annotation (unreviewed entries).

Sub-pathway: L-methionine from L-homocysteine (MetH route)
Step 1 of 1: methionine synthase (EC 2.1.1.13). Genes: LOC111130865 (A0A8B8DZX6)
  (6S)-5-methyl-5,6,7,8-tetrahydrofolate + L-homocysteine = (6S)-5,6,7,8-tetrahydrofolate + L-methionine [RHEA:11172]

Not placed at a step:
Other members. Genes: LOC111102594 (A0A8B8AIN1), LOC111104122 (A0A8B8ATQ5), LOC111108277 (A0A8B8B8M5), LOC111108276 (A0A8B8B9R8), LOC111108390 (A0A8B8BB23), LOC111109970 (A0A8B8BFF1), LOC111109969 (A0A8B8BG16), LOC111135702 (A0A8B8EP47)
